A KEGG organism pathway
Organism: Methanofollis formosanus (Prokaryotes > Archaea > Methanobacteriota > Methanofollis)
Projected from a reference pathway through KEGG orthologs, so not all of it need apply to this organism.

Reactions
- Propanoyl-CoA <=> Propionyladenylate. Propionyladenylate + CoA <=> AMP + Propanoyl-CoA (R00926, EC 6.2.1.1). Catalysed by acetyl-CoA synthetase: acs (E2N92_08560), E2N92_00075, E2N92_00080, acs (E2N92_03555).
- Propionyladenylate <=> Propanoate. ATP + Propanoate <=> Diphosphate + Propionyladenylate (R01354, EC 6.2.1.1). Catalysed by acetyl-CoA synthetase: acs, E2N92_00075, E2N92_00080.
- Propanoyl-CoA => 2-Oxobutanoate. 2 Oxidized ferredoxin + 2-Oxobutanoate + CoA <=> 2 Reduced ferredoxin + Propanoyl-CoA + CO2 + 2 H+ (R01199, EC 1.2.7.1). Catalysed by pyruvate ferredoxin oxidoreductase alpha subunit: porA (E2N92_11120), porA (E2N92_07465); pyruvate ferredoxin oxidoreductase beta subunit: E2N92_11125, E2N92_07460; pyruvate ferredoxin oxidoreductase delta subunit: E2N92_11115, E2N92_07475; pyruvate ferredoxin oxidoreductase gamma subunit: E2N92_11110; 2-oxoisovalerate/pyruvate ferredoxin oxidoreductase gamma subunit: E2N92_07470.
- Enzyme N6-(dihydrolipoyl)lysine => Enzyme N6-(lipoyl)lysine. Enzyme N6-(dihydrolipoyl)lysine + NAD+ <=> Enzyme N6-(lipoyl)lysine + NADH + H+ (R07618, EC 1.8.1.4). Catalysed by dihydrolipoyl dehydrogenase: E2N92_09335.
- beta-Alanine <=> 3-Oxopropanoate. beta-Alanine + 2-Oxoglutarate <=> 3-Oxopropanoate + L-Glutamate (R00908, EC 2.6.1.19). Catalysed by 4-aminobutyrate aminotransferase: E2N92_13125.
- Succinate <=> Succinyl-CoA. ATP + Succinate + CoA <=> ADP + Orthophosphate + Succinyl-CoA (R00405, EC 6.2.1.5). Catalysed by succinyl-CoA synthetase alpha subunit: sucD (E2N92_11980); succinyl-CoA synthetase beta subunit: sucC (E2N92_11985).

Compounds on the reference map, across all species
Acetyl-CoA; Succinate; Thiamin diphosphate; Malonyl-CoA; Succinyl-CoA; beta-Alanine; Propanoyl-CoA; 2-Oxobutanoate; Glycerone phosphate; Propanoate; (S)-Lactate; 3-Oxopropanoate; (S)-Lactaldehyde; Propanal; Acrylic acid; Methylglyoxal; Propane-1,2-diol; (S)-Methylmalonyl-CoA; Propynoate; Lactoyl-CoA; Propenoyl-CoA; 3-Hydroxypropanoate; (R)-Methylmalonyl-CoA; Methylmalonate; 2-Methylcitrate; beta-Alanyl-CoA; Propanoyl phosphate; (Z)-But-2-ene-1,2,3-tricarboxylate; (2S,3R)-3-Hydroxybutane-1,2,3-tricarboxylate; Hydroxyacetone; 3-Hydroxypropionyl-CoA; Propane-1-ol; Propionyladenylate; 2-Hydroxybutanoic acid; 3-Oxopropionyl-CoA; (S)-Methylmalonate semialdehyde; Enzyme N6-(lipoyl)lysine; Enzyme N6-(dihydrolipoyl)lysine; 2-(alpha-Hydroxypropyl)thiamine diphosphate; Enzyme N6-(S-propyldihydrolipoyl)lysine; 2-Methyl-trans-aconitate

The pathway described above: Propanoate metabolism - Methanofollis formosanus
KEGG pathway mfk00640
Class: Metabolism > Carbohydrate metabolism

Related pathways
- Glycolysis / Gluconeogenesis; Citrate cycle (TCA cycle); Glycine, serine and threonine metabolism; Cysteine and methionine metabolism; Valine, leucine and isoleucine degradation; beta-Alanine metabolism; Pyruvate metabolism; C5-Branched dibasic acid metabolism; Pantothenate and CoA biosynthesis
